One subsystem of Path2Models BMID000000140280, a genome-scale metabolic model of Mycobacterium intracellulare MOTT-64: 28 reactions and 48 genes.
The model assigns no subsystems; reactions are grouped by the KEGG pathway of their KEGG reaction, so a group may be only a fragment of its pathway. Arrows are two-way because the pipeline did not curate directions.

1. D-fructose-1,6-bisphosphate D-glyceraldehyde-3-phosphate-lyase (glycerone-phosphate-forming), EC 4.1.2.13
   D-fructofuranose 1,6-bisphosphate(4-) ⇌ D-glyceraldehyde 3-phosphate + glycerone phosphate  (intracellular)
   Genes: fbaA or OCQ_RS25360

2. ATP:D-fructose-6-phosphate 1-phosphotransferase, EC 2.7.1.11
   H(+) + D-fructofuranose 1,6-bisphosphate(4-) + ADP ⇌ ATP + beta-D-fructofuranose 6-phosphate(2-)  (intracellular)
   Genes: OCQ_RS18495 or glpX

3. D-Fructose-1,6-bisphosphate 1-phosphohydrolase, EC 3.1.3.11
   H2O + D-fructofuranose 1,6-bisphosphate(4-) ⇌ beta-D-fructofuranose 6-phosphate(2-) + phosphate  (intracellular)
   Genes: glpX or OCQ_RS18495

4. 3-Phosphoserine:2-oxoglutarate aminotransferase, EC 2.6.1.52
   2-oxoglutarate + O-phospho-L-serine ⇌ 3-phospho-hydroxypyruvate + L-glutamate  (intracellular)
   Genes: serC

5. 3-Phospho-D-glycerate:NAD+ 2-oxidoreductase, EC 1.1.1.95
   H(+) + NADH(2-) + 3-phospho-hydroxypyruvate ⇌ 3-phospho-D-glycerate + NAD(+)  (intracellular)
   Genes: OCQ_RS08895 or serA or OCQ_RS21650

6. 2-Phospho-D-glycerate 2,3-phosphomutase, EC 5.4.2.1, 5.4.2.4
   3-phospho-D-glycerate ⇌ 2-phospho-D-glycerate  (intracellular)
   Genes: OCQ_RS00955 or OCQ_RS01355 or gpgP or OCQ_RS10385 or OCQ_RS20135 or OCQ_RS22720

7. 2-phospho-D-glycerate hydro-lyase (phosphoenolpyruvate-forming), EC 4.2.1.11
   H2O + phosphoenolpyruvate ⇌ 2-phospho-D-glycerate  (intracellular)
   Genes: eno

8. (S)-malate:NAD+ oxidoreductase, EC 1.1.1.299, 1.1.1.37, 1.1.1.38
   H(+) + NADH(2-) + oxaloacetate ⇌ NAD(+) + (S)-malate  (intracellular)
   Genes: OCQ_RS06335

9. Formate:NAD+ oxidoreductase, EC 1.2.1.2
   formate + NAD(+) ⇌ NADH(2-) + CO(2)  (intracellular)
   Genes: OCQ_RS24060

10. phosphate:oxaloacetate carboxy-lyase (adding phosphate;phosphoenolpyruvate-forming), EC 4.1.1.31
   H(+) + oxaloacetate + phosphate ⇌ CO(2) + H2O + phosphoenolpyruvate  (intracellular)
   Genes: ppc or OCQ_RS24280

11. pyruvate:ferredoxin 2-oxidoreductase (CoA-acetylating), EC 1.2.7.-, 1.2.7.1
   H(+) + CO(2) + reduced ferredoxin + acetyl-CoA(4-) ⇌ CoA + oxidized ferredoxin + pyruvate  (intracellular)
   Genes: OCQ_RS03205 or OCQ_RS03680 or pdhA or bkdB or OCQ_RS07470 or aceE or OCQ_RS12900 or OCQ_RS12905 or OCQ_RS20815 or lpdA

12. ATP:pyruvate,water phosphotransferase, EC 2.7.9.2
   H2O + pyruvate + ATP ⇌ 2 H(+) + AMP + phosphoenolpyruvate + phosphate  (intracellular)
   Genes: OCQ_RS08295 or OCQ_RS13585 or pyk

13. formate:NADP+ oxidoreductase, EC 1.2.1.2, 1.2.1.43
   formate + NADP(+) ⇌ CO(2) + NADPH  (intracellular)
   Genes: OCQ_RS24060

14. S-(hydroxymethyl)glutathione dehydrogenase, EC 1.-.-.-, 1.1.1.284
   H(+) + NADH(2-) + S-formylglutathionate(1-) ⇌ S-(hydroxymethyl)glutathione(1-) + NAD(+)  (intracellular)
   Genes: OCQ_RS03020 or OCQ_RS08545 or OCQ_RS13715 or OCQ_RS25030

15. methanol:NAD+ oxidoreductase, EC 1.1.1.244
   H(+) + NADH(2-) + formaldehyde ⇌ methanol + NAD(+)  (intracellular)
   Genes: katG or OCQ_RS16875 or OCQ_RS19655

16. Methanol:oxygen oxidereductase, EC 1.1.3.13
   hydrogen peroxide + formaldehyde ⇌ methanol + dioxygen  (intracellular)
   Genes: katG or OCQ_RS16875 or OCQ_RS19655

17. methanol:ferricytochrome-c oxidoreductase, EC 1.1.2.7
   2 H(+) + 2 ferrocytochrome c + formaldehyde ⇌ methanol + 2 ferricytochrome c  (intracellular)
   Genes: katG or OCQ_RS16875 or OCQ_RS19655

18. L-glutamate:coenzyme F420-0 ligase (GDP-forming), EC 6.3.2.31
   H(+) + F420-0(2-) + GTP + L-glutamate ⇌ H(+) + coenzyme F420-1(3-) + GDP(2-) + phosphate  (intracellular)
   Genes: OCQ_RS20515

19. L-glutamate:coenzyme F420-1 ligase (GDP-forming), EC 6.3.2.34
   H(+) + coenzyme F420-1(3-) + GTP + L-glutamate ⇌ H(+) + GDP(2-) + coenzyme gamma-F420-2(4-) + phosphate  (intracellular)
   Genes: OCQ_RS20515

20. O-phospho-L-serine phosphohydrolase, EC 3.1.3.2, 3.1.3.26, 3.1.3.3, 3.1.3.8
   H2O + O-phospho-L-serine ⇌ L-serine + phosphate  (intracellular)
   Genes: serB

21. 5,10-Methylenetetrahydrofolate:glycine hydroxymethyltransferase, EC 2.1.2.1
   (6R)-5,10-methylenetetrahydrofolate + H2O + glycine ⇌ L-serine + (6S)-5,6,7,8-tetrahydrofolate  (intracellular)
   Genes: glyA or gcvT

22. 5,10-methylenetetrahydromethanopterin:glycine hydroxymethyltransferase, EC 2.1.2.-, 2.1.2.1
   H2O + glycine + 5,10-methylenetetrahydromethanopterin(3-) ⇌ L-serine + 5,6,7,8-tetrahydromethanopterin(3-)  (intracellular)
   Genes: glyA

23. L-Serine:glyoxylate aminotransferase, EC 2.6.1.45
   L-serine + glyoxylate ⇌ glycine + 3-hydroxypyruvate  (intracellular)
   Genes: glyA

24. acetyl-CoA:phosphate acetyltransferase, EC 2.3.1.8
   CoA + acetyl phosphate(2-) ⇌ acetyl-CoA(4-) + phosphate  (intracellular)
   Genes: pta

25. Acetate:CoA ligase (AMP-forming), EC 6.2.1.1
   diphosphate(3-) + AMP + acetyl-CoA(4-) ⇌ CoA + acetate + ATP  (intracellular)
   Genes: acs

26. ATP:acetate phosphotransferase, EC 2.7.2.1, 2.7.2.15
   acetyl phosphate(2-) + ADP ⇌ acetate + ATP  (intracellular)
   Genes: OCQ_RS23255

27. (2S)-lactyl-2-diphospho-5'-guanosine:7,8-didemethyl-8-hydroxy-5-deazariboflavin lactylphosphotransferase, EC 2.7.8.28
   H(+) + GMP(3-) + F420-0(2-) ⇌ 7,8-didemethyl-8-hydroxy-5-deazariboflavin + L-lactyl-2-diphospho-5'-guanosine  (intracellular)
   Genes: cofD

28. GTP:2-phospho-L-lactate guanylyltransferase, EC 2.7.7.68
   H(+) + (2S)-2-phospholactate + GTP ⇌ diphosphate(3-) + L-lactyl-2-diphospho-5'-guanosine  (intracellular)
   Genes: cofC

Genes: fbaA, OCQ_RS25360, eno, OCQ_RS00955, OCQ_RS01355, gpgP, OCQ_RS10385, OCQ_RS20135, OCQ_RS22720, OCQ_RS18495, glpX, acs, OCQ_RS06335, OCQ_RS08895, serA, OCQ_RS21650, serC, serB, glyA, gcvT, pta, OCQ_RS23255, ppc, OCQ_RS24280, OCQ_RS08295, OCQ_RS13585, pyk, OCQ_RS24060, OCQ_RS03020, OCQ_RS08545, OCQ_RS13715, OCQ_RS25030, cofD, cofC, OCQ_RS20515, katG, OCQ_RS16875, OCQ_RS19655, OCQ_RS03205, OCQ_RS03680, pdhA, bkdB, OCQ_RS07470, aceE, OCQ_RS12900, OCQ_RS12905, OCQ_RS20815, lpdA

Subsystem: Methane metabolism